Glycosylphosphatidylinositol-anchor biosynthesis in Hyaloscypha hepaticicola

Class: Glycolipid biosynthesis. Proteins placed by automatic annotation (unreviewed entries).

Other members. Genes: NA56DRAFT_639011 (A0A2J6PEX6), NA56DRAFT_683334 (A0A2J6PF53), NA56DRAFT_712382 (A0A2J6PGP6), NA56DRAFT_582829 (A0A2J6PLR6), NA56DRAFT_572254 (A0A2J6Q597), NA56DRAFT_107226 (A0A2J6Q6U3), NA56DRAFT_622850 (A0A2J6QAC9), NA56DRAFT_701304 (A0A2J6QCA4), NA56DRAFT_677931 (A0A2J6QDM3), NA56DRAFT_566681 (A0A2J6QDZ7), NA56DRAFT_669130 (A0A2J6QEK7), NA56DRAFT_642191 (A0A2J6QI72), NA56DRAFT_641640 (A0A2J6QIM5), NA56DRAFT_340233 (A0A2J6QIZ8), NA56DRAFT_291481 (A0A2J6QK04), NA56DRAFT_560024 (A0A2J6QQ82), NA56DRAFT_696222 (A0A2J6QQA9)
